A KEGG organism pathway
Organism: Cohnella herbarum (Prokaryotes > Bacteria > Bacilli > Cohnella)
Genes are placed on KEGG's reference pathway by orthology. The organism may not use every step.

Genes
  HH215_31270: Ku protein [K10979]

The pathway described above: Non-homologous end-joining - Cohnella herbarum
KEGG pathway cheb03450
Class: Genetic Information Processing > Replication and repair
